L-phenylalanine degradation in Rhinopomastus cyanomelas

Class: Amino-acid degradation. Proteins placed by automatic annotation (unreviewed entries).

Sub-pathway: acetoacetate and fumarate from L-phenylalanine
Step 1 of 6: phenylalanine 4-monooxygenase (EC 1.14.16.1). Genes: Pah (RHICYA_R00397, A0A7L1NKY5)
  (6R)-L-erythro-5,6,7,8-tetrahydrobiopterin + L-phenylalanine + O2 = (4aS,6R)-4a-hydroxy-L-erythro-5,6,7,8-tetrahydrobiopterin + L-tyrosine [RHEA:20273]
Step 2 of 6: tyrosine transaminase (EC 2.6.1.5); aromatic-amino-acid transaminase (EC 2.6.1.57). Genes: Tat (RHICYA_R05339, A0A7L1NBC7)
  L-tyrosine + 2-oxoglutarate = 3-(4-hydroxyphenyl)pyruvate + L-glutamate [RHEA:15093]
Step 4 of 6: homogentisate 1,2-dioxygenase (EC 1.13.11.5). Genes: Hgd (RHICYA_R14580, A0A7L1N2C4)
  homogentisate + O2 = 4-maleylacetoacetate + H(+) [RHEA:15449]
Step 5 of 6: maleylacetoacetate isomerase (EC 5.2.1.2); glutathione transferase (EC 2.5.1.18). Genes: Gstz1 (RHICYA_R04466, A0A7L1NTF7)
  4-maleylacetoacetate = 4-fumarylacetoacetate [RHEA:14817]
  RX + glutathione = an S-substituted glutathione + a halide anion + H(+) [RHEA:16437]
Step 6 of 6: fumarylacetoacetase (EC 3.7.1.2). Genes: Fah (RHICYA_R07283, A0A7L1NE85)
  4-fumarylacetoacetate + H2O = acetoacetate + fumarate + H(+) [RHEA:10244]
